A0A8I5ZTB7
Organism: Rattus norvegicus (translated from human by orthology)
Evidence: text mining, prediction, high-throughput screens or automatic expansion of pathway diagrams; not curated as such by hand
Identifier: A0A8I5ZTB7

Text-mined or predicted regulation:
- Transcription factors without a cited paper, each regulates transcription of A0A8I5ZTB7: Hnf4a [PAZAR, DoRothEA confidence D]; Hoxb7 [ReMap, DoRothEA confidence D]